Lipopolysaccharide biosynthesis in Flavobacterium limicola

Class: Bacterial outer membrane biogenesis. Proteins placed by automatic annotation (unreviewed entries).

Member: 3-deoxy-8-phosphooctulonate synthase (EC 2.5.1.55). Genes: BC952_1624 (A0A495S296)
  D-arabinose 5-phosphate + phosphoenolpyruvate + H2O = 3-deoxy-alpha-D-manno-2-octulosonate-8-phosphate + phosphate [RHEA:14053]
